Vitamin B12 metabolism in Brachyspira aalborgi PC3997IV
Subsystem of AGORA2 Brachyspira aalborgi PC3997IV, a genome-scale metabolic model of Brachyspira aalborgi PC3997IV, version 2.01. It holds 6 reactions and 1 gene.

1. Cobinamide adenyltransferase, EC 2.5.1.17
   ATP + Cobinamide + H+ <=> Adenosyl cobinamide + triphosphate(5-)  (cytosol)

2. Adenosyl cobinamide kinase, EC 2.7.1.156
   Adenosyl cobinamide + ATP => Adenosyl cobinamide phosphate + ADP + H+  (cytosol)

3. Adenosyl cobinamide phosphate guanyltransferase, EC 2.7.1.156
   Adenosyl cobinamide phosphate + GTP + H+ => Adenosine-GDP-cobinamide + Diphosphate  (cytosol)

4. Adenosylcobalamin 5-phosphate synthase, EC 3.1.3.73
   Adenosine-GDP-cobinamide + N1-(alpha-D-ribosyl)-5,6-dimethylbenzimidazole => Adenosylcobalamin + GMP + H+  (cytosol)

5. Oxygen Independent coproporphyrinogen-III oxidase, EC 1.3.99.22
   2 S-Adenosyl-L-methionine + Coproporphyrinogen III => 2 CO2 + 2 5-Deoxyadenosine + 2 L-methionine + Protoporphyrinogen IX  (cytosol)

6. alpha-ribazole 5-phosphate phosphatase, EC 3.1.3.-
   N1-(5-Phospho-alpha-D-ribosyl)-5,6-dimethylbenzimidazole + H2O => phosphate + N1-(alpha-D-ribosyl)-5,6-dimethylbenzimidazole  (cytosol)
   Genes: Brachyspira_aalborgi_PC3997IV__.RAST.CDS.1807